Myo-inositol biosynthesis in Bos indicus x Bos taurus

Class: Polyol metabolism. Proteins placed by automatic annotation (unreviewed entries).

Sub-pathway: myo-inositol from D-glucose 6-phosphate
Step 1 of 2: inositol-3-phosphate synthase (EC 5.5.1.4). Genes: ISYNA1 (A0A4W2DB81)
  D-glucose 6-phosphate = 1D-myo-inositol 3-phosphate [RHEA:10716]
Step 2 of 2: inositol-phosphate phosphatase (EC 3.1.3.25); D-galactose 1-phosphate phosphatase (EC 3.1.3.94). Genes: ENSBIXG00000009505.1 (A0A4W2DWG1)
  a myo-inositol phosphate + H2O = myo-inositol + phosphate [RHEA:24056]
  alpha-D-galactose 1-phosphate + H2O = D-galactose + phosphate [RHEA:29315]
  scyllo-inositol 1-phosphate + H2O = scyllo-inositol + phosphate [RHEA:82131]
  D-glucose 6-phosphate + H2O = D-glucose + phosphate [RHEA:16689]
  beta-D-fructose 1-phosphate + H2O = D-fructose + phosphate [RHEA:35603]
Step 2 of 2: inositol-phosphate phosphatase (EC 3.1.3.25); D-galactose 1-phosphate phosphatase (EC 3.1.3.94). Genes: IMPA1 (A0A4W2CBA4)
  a myo-inositol phosphate + H2O = myo-inositol + phosphate [RHEA:24056]
  1D-myo-inositol 2-phosphate + H2O = myo-inositol + phosphate [RHEA:44152]
  1D-myo-inositol 5-phosphate + H2O = myo-inositol + phosphate [RHEA:44156]
  1D-myo-inositol 6-phosphate + H2O = myo-inositol + phosphate [RHEA:44160]
  alpha-D-glucose 1-phosphate + H2O = D-glucose + phosphate [RHEA:19933]
  1D-myo-inositol 1-phosphate + H2O = myo-inositol + phosphate [RHEA:27670]
  1D-myo-inositol 4-phosphate + H2O = myo-inositol + phosphate [RHEA:30735]
  glycerol 2-phosphate + H2O = glycerol + phosphate [RHEA:13105]
  adenosine 2'-phosphate + H2O = adenosine + phosphate [RHEA:37343]
  alpha-D-galactose 1-phosphate + H2O = D-galactose + phosphate [RHEA:29315]
  1D-myo-inositol 3-phosphate + H2O = myo-inositol + phosphate [RHEA:30739]
  scyllo-inositol 1-phosphate + H2O = scyllo-inositol + phosphate [RHEA:82131]
  beta-D-fructose 1-phosphate + H2O = D-fructose + phosphate [RHEA:35603]
  D-glucose 6-phosphate + H2O = D-glucose + phosphate [RHEA:16689]

Not placed at a step:
Other members. Genes: ENSBIXG00000009505.1 (A0A4W2DV53)
